Nucleotide interconversion in Mitsuokella multacida DSM 20544
Subsystem of AGORA2 Mitsuokella multacida DSM 20544, a genome-scale metabolic model of Mitsuokella multacida DSM 20544, version 2.01. It holds 60 reactions and 34 genes.
Reactions are grouped by the subsystem they have in other AGORA2 strains.

- AMP + ATP <=> 2 ADP in the cytoplasm. Adenylate Kinase (EC 2.7.4.3), encoded by 500635.8.1750_17.peg. Rhea 12976; KEGG R00127; MetaNetX MNXR95450.
- AMP + GTP <=> ADP + GDP in the cytoplasm. Adentylate Kinase (GTP) (EC 2.7.4.10, 2.7.4.4), encoded by 500635.8.1750_17.peg. MetaNetX MNXR95452.
- ATP => 3,5-cyclic AMP(1-) + Diphosphate in the cytoplasm. Adenylate Cyclase (EC 4.6.1.1), encoded by 500635.8.peg.1004. Rhea 15392; KEGG R00089; MetaNetX MNXR95444.
- ADPribose + H2O => AMP + 2 H+ + alpha-D-Ribose 5-phosphate in the cytoplasm. ADPribose Diphosphatase (EC 3.6.1.13), encoded by 500635.8.peg.937. MetaNetX MNXR95480.
- L-aspartate + GTP + IMP => N6-(1,2-Dicarboxyethyl)-AMP + GDP + 2 H+ + phosphate in the cytoplasm. Adenylosuccinate Synthase (EC 6.3.4.4), encoded by 500635.8.2087.peg. Rhea 15756; KEGG R01135; MetaNetX MNXR95495.
- H2O + adenosine 3,5-bismonophosphate(4-) => AMP + phosphate in the cytoplasm. 3, 5-Bisphosphate Nucleotidase (EC 3.1.3.7, 3.1.3.97), no gene assigned. Rhea 10043; KEGG R00188; MetaNetX MNXR96321.
- ATP + Cytidine => ADP + CMP + H+ in the cytoplasm. ATPcytidine 5-Phosphotransferase (EC 2.7.1.213, 2.7.1.48), encoded by 500635.8.peg.1583 or 500635.8.peg.251. Rhea 24677; KEGG R00513; MetaNetX MNXR97041.
- Cytidine + GTP => CMP + GDP + H+ in the cytoplasm. cytidine kinase (GTP) (EC 2.7.1.213, 2.7.1.48), encoded by 500635.8.peg.1583 or 500635.8.peg.251. Rhea 28165; KEGG R00517; MetaNetX MNXR97042.
- ATP + CMP <=> ADP + CDP in the cytoplasm. Cytidylate Kinase (CMP) (EC 2.7.4.14, 2.7.4.25), encoded by 500635.8.peg.1313 or 500635.8.peg.137 or 500635.8.peg.225 or 500635.8.peg.514 or 500635.8.peg.779 or 500635.8.peg.793. Rhea 11603; KEGG R00512; MetaNetX MNXR97047.
- AMP + CTP <=> ADP + CDP in the cytoplasm. adenylate kinase (CTP), encoded by 500635.8.1750_17.peg.
- ATP + CDP <=> ADP + CTP in the cytoplasm. Nucleoside-Diphosphate Kinase (ATP:CDP) (EC 2.7.4.6), encoded by 500635.8.peg.237. Rhea 25240; KEGG R00570; MetaNetX MNXR101936.
- CTP + Reduced thioredoxin => dCTP + H2O + Oxidized thioredoxin in the cytoplasm. ribonucleoside-triphosphate reductase (CTP) (EC 1.17.4.2), encoded by 500635.8.peg.1250 or 500635.8.peg.399 or 500635.8.peg.85. KEGG R02022; MetaNetX MNXR104076.
- AMP + dCTP <=> ADP + dCDP in the cytoplasm. adenylate kinase (dCTP), encoded by 500635.8.1750_17.peg.
- ATP + dCMP <=> ADP + dCDP in the cytoplasm. Cytidylate Kinase (dCMP) (EC 2.7.4.13, 2.7.4.14, 2.7.4.25), encoded by 500635.8.peg.1313 or 500635.8.peg.137 or 500635.8.peg.225 or 500635.8.peg.514 or 500635.8.peg.779 or 500635.8.peg.793. Rhea 25097; KEGG R01665; MetaNetX MNXR97053.
- ATP + dCDP <=> ADP + dCTP in the cytoplasm. Nucleoside-Diphosphate Kinase (ATP:dCDP) (EC 2.7.4.6), encoded by 500635.8.peg.237. Rhea 27681; KEGG R02326; MetaNetX MNXR101939.
- CDP + Reduced thioredoxin => dCDP + H2O + Oxidized thioredoxin in the cytoplasm. Ribonucleoside-Diphosphate Reductase (CDP) (EC 1.17.4.1), encoded by 500635.8.peg.682 and 500635.8.peg.683. KEGG R02024; MetaNetX MNXR104064.
- ATP + dGMP <=> ADP + dGDP in the cytoplasm. Deoxyguanylate Kinase (dGMP:ATP) (EC 2.7.4.12, 2.7.4.13, 2.7.4.8), encoded by 500635.8.peg.1131. Rhea 12700; KEGG R02090; MetaNetX MNXR97320.
- AMP + dGTP <=> ADP + dGDP in the cytoplasm. adenylate kinase (dGTP), encoded by 500635.8.1750_17.peg.
- ATP + dGDP <=> ADP + dGTP in the cytoplasm. Nucleoside-Diphosphate Kinase (ATP:dGDP) (EC 2.7.4.6), encoded by 500635.8.peg.237. Rhea 27693; KEGG R01857; MetaNetX MNXR96118.
- dGTP + H2O => Deoxyguanosine + triphosphate(5-) in the cytoplasm. Nucleoside triphosphate tripolyhydrolase (EC 3.1.5.1), encoded by 500635.8.peg.1603. MetaNetX MNXR69563.
- AMP + triphosphate(5-) <=> ADP + Diphosphate in the cytoplasm. adenylate kinase (Inorganic triphosphate) (EC 2.7.4.3), encoded by 500635.8.peg.1750. MetaNetX MNXR480.
- Deoxyuridine + phosphate <=> 2-Deoxy-D-ribose 1-phosphate + uracil in the cytoplasm. Deoxyuridine Phosphorylase (EC 2.4.2.1, 2.4.2.2, 2.4.2.3, 2.4.2.4), encoded by 500635.8.peg.1486 or 500635.8.peg.410. Rhea 22827; KEGG R02484; MetaNetX MNXR97818.
- H2O + IMP + NAD+ => H+ + NADH + Xanthosine 5-phosphate in the cytoplasm. IMP Dehydrogenase (EC 1.1.1.205), encoded by 500635.8.2025_21.peg. Rhea 11711; KEGG R01130; MetaNetX MNXR100830.
- ATP + L-glutamine + H2O + Xanthosine 5-phosphate => AMP + L-glutamate + GMP + 2 H+ + Diphosphate in the cytoplasm. GMP Synthase (EC 6.3.5.2), encoded by 500635.8.964_17.peg. Rhea 11683; KEGG R01231; MetaNetX MNXR100384.
- ATP + GMP <=> ADP + GDP in the cytoplasm. Guanylate Kinase (GMP:ATP) (EC 2.7.4.8), encoded by 500635.8.peg.1131. Rhea 20783; KEGG R00332; MetaNetX MNXR100144.
- dATP + GMP <=> dADP + GDP in the cytoplasm. guanylate kinase (GMPdATP) (EC 2.7.4.8), encoded by 500635.8.peg.1131. MetaNetX MNXR69139.
- AMP + dATP <=> ADP + dADP in the cytoplasm. adenylate kinase (dATP), encoded by 500635.8.1750_17.peg.
- ATP + dADP <=> ADP + dATP in the cytoplasm. Nucleoside-Diphosphate Kinase (ATP:dADP) (EC 2.7.4.6), encoded by 500635.8.peg.237. Rhea 27677; KEGG R01137; MetaNetX MNXR101940.
- ATP + dAMP(2-) <=> ADP + dADP in the cytoplasm. ATP:AMP Phosphotransferase Ec:2.7.4.11, encoded by 500635.8.peg.1750. MetaNetX MNXR68634.
- GMP + H2O => Guanosine + phosphate in the cytoplasm. 5-Nucleotidase (GMP) (EC 3.1.3.5), encoded by 500635.8.peg.621. Rhea 27717; KEGG R01227; MetaNetX MNXR100381.
- H2O + Xanthosine 5-phosphate => phosphate + xanthosine in the cytoplasm. 5-Nucleotidase (XMP) (EC 3.1.3.5), encoded by 500635.8.peg.621. Rhea 28533; KEGG R02719; MetaNetX MNXR102029.
- phosphate + xanthosine <=> alpha-D-Ribose 1-phosphate + Xanthine in the cytoplasm. Purine-Nucleoside Phosphorylase (Xanthosine) (EC 2.4.2.-, 2.4.2.1), encoded by 500635.8.peg.1486. Rhea 27641; KEGG R02297; MetaNetX MNXR103349.
- Adenosine + phosphate <=> Adenine + alpha-D-Ribose 1-phosphate in the cytoplasm. Purine-Nucleoside Phosphorylase (Adenosine) (EC 2.4.2.1), encoded by 500635.8.peg.1486. Rhea 27645; KEGG R01561; MetaNetX MNXR103343.
- Adenine + H2O + H+ => Hypoxanthine + Ammonium in the cytoplasm. adenine deaminase (EC 3.5.4.2), encoded by 500635.8.peg.1145. Rhea 23691; KEGG R01244; MetaNetX MNXR95443.
- ATP + GDP <=> ADP + GTP in the cytoplasm. Nucleoside-Diphosphate Kinase (ATP:GDP) (EC 2.7.4.6), encoded by 500635.8.peg.237. Rhea 27689; KEGG R00330; MetaNetX MNXR96119.
- ATP + UDP <=> ADP + UTP in the cytoplasm. Nucleoside-Diphosphate Kinase (ATP:UDP) (EC 2.7.4.6), encoded by 500635.8.237_16.peg. Rhea 25101; KEGG R00156; MetaNetX MNXR101935.
- ATP + Ammonium + UTP => ADP + CTP + 2 H+ + phosphate in the cytoplasm. CTP Synthase (NH3) (EC 6.3.4.2), encoded by 500635.8.peg.1471. Rhea 16600; KEGG R00571; MetaNetX MNXR96944.
- Cytidine + UTP => CMP + H+ + UDP in the cytoplasm. UTPcytidine 5-phosphotransferase (EC 2.7.1.48), encoded by 500635.8.peg.1583 or 500635.8.peg.251. MetaNetX MNXR73672.
- Reduced thioredoxin + UTP => dUTP + H2O + Oxidized thioredoxin in the cytoplasm. ribonucleoside-triphosphate reductase (UTP) (EC 1.17.4.2), encoded by 500635.8.peg.1250 or 500635.8.peg.399 or 500635.8.peg.85. KEGG R02023; MetaNetX MNXR104079.
- AMP + dUTP <=> ADP + dUDP in the cytoplasm. adenylate kinase (dUTP), encoded by 500635.8.1750_17.peg.
- ATP + dUDP <=> ADP + dUTP in the cytoplasm. Nucleoside-Diphosphate Kinase (ATP:dUDP) (EC 2.7.4.6), encoded by 500635.8.peg.237. Rhea 28585; KEGG R02331; MetaNetX MNXR101938.
- ATP + dUMP <=> ADP + dUDP in the cytoplasm. ATP:dUMP Phosphotransferase (EC 3.2.1.18), encoded by 500635.8.peg.2147. MetaNetX MNXR70065.
- AMP + UTP <=> ADP + UDP in the cytoplasm. Uridine triphosphate:AMP phosphotransferase (EC 2.7.4.10), encoded by 500635.8.1750_17.peg. MetaNetX MNXR73615.
- dAMP(2-) + H2O => 2-deoxyadenosine + phosphate in the cytoplasm. 5-Nucleotidase (dAMP) (EC 3.1.3.5, 3.1.3.89), encoded by 500635.8.peg.621. Rhea 29374; KEGG R02088; MetaNetX MNXR102036.
- 2-deoxyadenosine + H2O + H+ => Deoxyinosine + Ammonium in the cytoplasm. Deoxyadenosine Deaminase (EC 3.5.4.4), encoded by 500635.8.peg.1143. Rhea 28193; KEGG R02556; MetaNetX MNXR97076.
- AMP + H2O => Adenosine + phosphate in the cytoplasm. 5-Nucleotidase (AMP) (EC 3.1.3.5), encoded by 500635.8.peg.621. Rhea 29378; KEGG R00183; MetaNetX MNXR102037.
- dGMP + H2O => Deoxyguanosine + phosphate in the cytoplasm. 5-Nucleotidase (dGMP) (EC 3.1.3.5, 3.1.3.89), encoded by 500635.8.peg.621. Rhea 29382; KEGG R01968; MetaNetX MNXR102038.
- ADP + Reduced thioredoxin => dADP + H2O + Oxidized thioredoxin in the cytoplasm. Ribonucleoside-Diphosphate Reductase (ADP) (EC 1.17.4.1), encoded by 500635.8.peg.682 and 500635.8.peg.683. KEGG R02017; MetaNetX MNXR104060.
- GDP + Reduced thioredoxin => dGDP + H2O + Oxidized thioredoxin in the cytoplasm. Ribonucleoside-Diphosphate Reductase (GDP) (EC 1.17.4.1), encoded by 500635.8.peg.682 and 500635.8.peg.683. KEGG R02019; MetaNetX MNXR104062.
- Reduced thioredoxin + UDP => dUDP + H2O + Oxidized thioredoxin in the cytoplasm. Ribonucleoside-Diphosphate Reductase (UDP) (EC 1.17.4.1), encoded by 500635.8.peg.682 and 500635.8.peg.683. KEGG R02018; MetaNetX MNXR104066.
- ATP + Reduced thioredoxin => dATP + H2O + Oxidized thioredoxin in the cytoplasm. ribonucleoside-triphosphate reductase (ATP) (EC 1.17.4.2), encoded by 500635.8.peg.1250 or 500635.8.peg.399 or 500635.8.peg.85. KEGG R02014; MetaNetX MNXR104070.
- GTP + Reduced thioredoxin => dGTP + H2O + Oxidized thioredoxin in the cytoplasm. ribonucleoside-triphosphate reductase (GTP) (EC 1.17.4.2), encoded by 500635.8.peg.1250 or 500635.8.peg.399 or 500635.8.peg.85. KEGG R02020; MetaNetX MNXR104073.
- ATP + H+ + sulfate => 5-adenylyl sulfate(2-) + Diphosphate in the cytoplasm. Sulfate Adenylyltransferase (EC 2.7.7.4), encoded by 500635.8.829_9.peg or 500635.8.830_10.peg. KEGG R00529; MetaNetX MNXR104240.
- dUMP + FADH2 + 5,10-Methylenetetrahydrofolate => dTMP + FAD + 5,6,7,8-Tetrahydrofolate in the cytoplasm. thymidylate synthase  (Flavin-dependent, NAD) (EC 2.1.1.148), no gene assigned. MetaNetX MNXR91762.
- ATP + dTMP => ADP + dTDP in the cytoplasm. DTMP Kinase (EC 2.7.4.12, 2.7.4.13, 2.7.4.9), encoded by 500635.8.peg.741. Rhea 13520; KEGG R02094; MetaNetX MNXR97804.
- AMP + dTTP <=> ADP + dTDP in the cytoplasm. adenylate kinase (dTTP), encoded by 500635.8.1750_17.peg.
- ATP + dTDP <=> ADP + dTTP in the cytoplasm. Nucleoside-Diphosphate Kinase (ATP:dTDP) (EC 2.7.4.6), encoded by 500635.8.peg.237. Rhea 27685; KEGG R02093; MetaNetX MNXR101937.
- ATP + UMP <=> ADP + UDP in the cytoplasm. UMP Kinase (EC 2.7.4.14, 2.7.4.22, 2.7.4.4), encoded by 500635.8.peg.2147. KEGG R00158; MetaNetX MNXR105118.
- Cytidine + ITP(3-) => CMP + H+ + IDP(3-) in the cytoplasm. ITPcytidine 5-phosphotransferase (EC 2.7.4.14), encoded by 500635.8.peg.1313 or 500635.8.peg.137 or 500635.8.peg.225 or 500635.8.peg.514 or 500635.8.peg.779 or 500635.8.peg.793. MetaNetX MNXR73711.
- ATP + IDP(3-) <=> ADP + ITP(3-) in the cytoplasm. Nucleoside-Diphosphate Kinase (ATP:IDP) (EC 2.7.4.6), encoded by 500635.8.peg.237. Rhea 30350; KEGG R00722; MetaNetX MNXR101941.

Genes: 500635.8.peg.1145, 500635.8.1750_17.peg, 500635.8.peg.1750, 500635.8.peg.1004, 500635.8.peg.937, 500635.8.2087.peg, 500635.8.peg.1471, 500635.8.peg.1583, 500635.8.peg.251, 500635.8.peg.1313, 500635.8.peg.137, 500635.8.peg.225, 500635.8.peg.514, 500635.8.peg.779, 500635.8.peg.793, 500635.8.peg.1143, 500635.8.peg.1131, 500635.8.peg.741, 500635.8.peg.1486, 500635.8.peg.410, 500635.8.964_17.peg, 500635.8.2025_21.peg, 500635.8.peg.237, 500635.8.237_16.peg, 500635.8.peg.621, 500635.8.peg.1603, 500635.8.peg.682, 500635.8.peg.683, 500635.8.peg.1250, 500635.8.peg.399, 500635.8.peg.85, 500635.8.829_9.peg, 500635.8.830_10.peg, 500635.8.peg.2147